Organism: [Clostridium] asparagiforme DSM 15981. Proteins placed by automatic annotation (unreviewed entries).

Sub-pathway: XMP from IMP
Step 1 of 1: IMP dehydrogenase (EC 1.1.1.205). Genes: guaB (CLOSTASPAR_01763, C0CXN8)
  IMP + NAD(+) + H2O = XMP + NADH + H(+) [RHEA:11708]

Pathway: XMP biosynthesis via de novo pathway (purine metabolism) in [Clostridium] asparagiforme DSM 15981.
